Organism: Kribbella steppae. Proteins placed by automatic annotation (unreviewed entries).

Sub-pathway: 2-dehydro-3-deoxy-D-gluconate from pectin
Step 4 of 5: 5-dehydro-4-deoxy-D-glucuronate isomerase (EC 5.3.1.17). Genes: kduI (EV652_101650, A0A4R2I077)
  5-dehydro-4-deoxy-D-glucuronate = 3-deoxy-D-glycero-2,5-hexodiulosonate [RHEA:23896]

Pathway: pectin degradation (glycan metabolism) in Kribbella steppae.
